Organism: Dolosicoccus paucivorans. Proteins placed by automatic annotation (unreviewed entries).

Member: ribonucleoside-diphosphate reductase (EC 1.17.4.1). Genes: CJ205_02685 (A0A1G8IKF4), CJ205_02680 (A0A2N6SNP7)
  a 2'-deoxyribonucleoside 5'-diphosphate + [thioredoxin]-disulfide + H2O = a ribonucleoside 5'-diphosphate + [thioredoxin]-dithiol [RHEA:23252]

Pathway: DNA replication (genetic information processing) in Dolosicoccus paucivorans.
